Glycolysis / Gluconeogenesis in Deinococcus marmoris DSM 12784
Subsystem of EMBL GEMs Deinococcus marmoris DSM 12784, a genome-scale metabolic model of Deinococcus marmoris DSM 12784. It holds 25 reactions and 35 genes.
The model file names no subsystems; reactions are grouped by the subsystem or pathway that their identifiers have in BiGG, VMH, KEGG or MetaCyc, so a group may be only a fragment of its pathway.

1. Alcohol dehydrogenase (ethanol, NADP) (ALCD2y), EC 1.1.1.1, 1.1.1.184, 1.1.1.2
   Ethanol + Nicotinamide adenine dinucleotide phosphate ⇌ Acetaldehyde + H+ + Nicotinamide adenine dinucleotide phosphate - reduced  (cytosol)
   Genes: WP_029482983.1 or WP_029483897.1

2. Enolase (ENO), EC 4.2.1.11
   D-Glycerate 2-phosphate ⇌ H2O + Phosphoenolpyruvate  (cytosol)
   Genes: WP_029484195.1

3. Pyruvate kinase (PYK), EC 2.7.1.40
   ADP + H+ + Phosphoenolpyruvate → ATP + Pyruvate  (cytosol)
   Genes: WP_029484194.1

4. L-lactate dehydrogenase (LDH_L), EC 1.1.1.27
   L-Lactate + Nicotinamide adenine dinucleotide ⇌ H+ + Nicotinamide adenine dinucleotide - reduced + Pyruvate  (cytosol)
   Genes: WP_029483515.1

5. Pyruvate dehydrogenase (PDH), EC 2.3.1.12
   Coenzyme A + Nicotinamide adenine dinucleotide + Pyruvate → Acetyl-CoA + CO2 + Nicotinamide adenine dinucleotide - reduced  (cytosol)
   Genes: (WP_029481212.1 and WP_029482741.1 and WP_029482745.1) or (WP_029481487.1 and WP_029483876.1 and WP_029483877.1) or (WP_029483812.1 and WP_029483876.1 and WP_029483877.1)

6. Pyruvate-ferredoxin oxidoreductase (POR_syn), EC 1.2.7.1, 1.2.7.11
   Coenzyme A + Pyruvate + 2 Oxidized ferredoxin → Acetyl-CoA + CO2 + H+ + 2 Reduced ferredoxin  (cytosol)

7. Phosphoenolpyruvate synthase (PPS), EC 2.7.9.2
   ATP + H2O + Pyruvate → AMP + 2 H+ + Phosphoenolpyruvate + Phosphate  (cytosol)
   Genes: WP_029481859.1

8. Glucose 6 phosphate isomerase (G6PI3), EC 5.3.1.9
   Beta D glucose 6 phosphate ⇌ D-Fructose 6-phosphate  (cytosol)

9. Fructose 6-phosphate aldolase (F6PA), EC 4.1.2
   D-Fructose 6-phosphate ⇌ Dihydroxyacetone + Glyceraldehyde 3-phosphate  (cytosol)

10. Fructose-bisphosphate aldolase (FBA), EC 4.1.2.13
   D-Fructose 1,6-bisphosphate ⇌ Dihydroxyacetone phosphate + Glyceraldehyde 3-phosphate  (cytosol)
   Genes: WP_029483363.1

11. Triose-phosphate isomerase (TPI), EC 5.3.1.1
   Dihydroxyacetone phosphate ⇌ Glyceraldehyde 3-phosphate  (cytosol)
   Genes: WP_029481746.1 or WP_029481749.1

12. Glyceraldehyde-3-phosphate dehydrogenase (GAPD), EC 1.2.1.59
   Glyceraldehyde 3-phosphate + Nicotinamide adenine dinucleotide + Phosphate ⇌ 3-Phospho-D-glyceroyl phosphate + H+ + Nicotinamide adenine dinucleotide - reduced  (cytosol)
   Genes: WP_029481744.1

13. Phosphoglycerate kinase (PGK), EC 2.7.2.3
   3-Phospho-D-glycerate + ATP ⇌ 3-Phospho-D-glyceroyl phosphate + ADP  (cytosol)
   Genes: WP_029481746.1

14. Phosphofructokinase (PFK), EC 2.7.1.11
   ATP + D-Fructose 6-phosphate → ADP + D-Fructose 1,6-bisphosphate + H+  (cytosol)
   Genes: WP_029483384.1

15. Fructose-bisphosphatase (FBP), EC 3.1.3.11
   D-Fructose 1,6-bisphosphate + H2O → D-Fructose 6-phosphate + Phosphate  (cytosol)
   Genes: WP_029480303.1 or WP_029480542.1

16. Glucose-6-phosphate isomerase (PGI), EC 5.3.1.9
   D-Glucose 6-phosphate ⇌ D-Fructose 6-phosphate  (cytosol)
   Genes: WP_029482752.1

17. Glycine-cleavage complex (GCCc), EC 1.8.1.4
   Nicotinamide adenine dinucleotide + Dihydrolipolprotein → H+ + Nicotinamide adenine dinucleotide - reduced + Lipoylprotein  (cytosol)
   Genes: WP_029482741.1 or WP_029483812.1 or WP_051655420.1

18. Hexokinase (D-glucose:ATP) (HEX1), EC 2.7.1.2
   ATP + D-Glucose → ADP + D-Glucose 6-phosphate + H+  (cytosol)
   Genes: WP_029480263.1 or WP_051655328.1

19. PEPCK re (PEPCK_re), EC 4.1.1.32
   GTP + Oxaloacetate → CO2 + GDP + Phosphoenolpyruvate  (cytosol)
   Genes: WP_029480536.1

20. Phosphoglycerate mutase (PGM), EC 5.4.2.12
   D-Glycerate 2-phosphate ⇌ 3-Phospho-D-glycerate  (cytosol)
   Genes: WP_029481582.1 or WP_051655045.1 or WP_051655638.1 or WP_081845881.1

21. 1,4-alpha-glucan branching enzyme (glycogen -> bglycogen) (GLBRAN2), EC 2.4.1.18
   Glycogen → Branching glycogen  (cytosol)

22. Glycogen debranching enzyme (bglycogen -> glycogen) (GLDBRAN2), EC 2.4.1.18
   Branching glycogen → Glycogen  (cytosol)
   Genes: WP_029479719.1

23. Glycogen phosphorylase (GLCP)
   Glycogen + Phosphate → D-Glucose 1-phosphate  (cytosol)
   Genes: WP_029481930.1 or WP_081846185.1

24. Glucose-1-phosphate adenylyltransferase (GLGC), EC 2.7.7.27
   ATP + D-Glucose 1-phosphate + H+ → ADPglucose + Diphosphate  (cytosol)
   Genes: WP_029483092.1

25. Glycogen synthase (ADPGlc) (GLCS1), EC 2.4.1.21
   ADPglucose → ADP + Glycogen + H+  (cytosol)
   Genes: WP_029480676.1 or WP_029481692.1